# Phytohormone action > signalling peptides > NCRP (non-cysteine-rich-peptide) category > phytosulfokine activity > pythosulfokine peptide receptor (PSKR)

Organism: Spirodela polyrhiza
Source: MapMan bin assignment (PLAZA 5.0)

Genes assigned to this bin (2):
- Spipo1G0049700
- Spipo8G0004800

Identifier: 11.10.1.2.2
Parent bin: Phytohormone action > signalling peptides > NCRP (non-cysteine-rich-peptide) category > phytosulfokine activity
